Organism: Marinitoga piezophila KA3, genome GCF_000255135.1 (Thermotogota); 10 of 21 orthologous groups of one pathway present.

- TufA, Translation elongation factor EF-Tu, a GTPase (COG0050): MARPI_RS04340 (WP_014296370.1, 399 aa)
- Pth, Peptidyl-tRNA hydrolase (COG0193; EC 3.1.1.29): MARPI_RS08730 (WP_014297229.1, 191 aa)
  an N-acyl-L-alpha-aminoacyl-tRNA + H2O = an N-acyl-L-amino acid + a tRNA + H(+)
- PrfA, Protein chain release factor RF1 (COG0216): MARPI_RS02095 (WP_014295943.1, 356 aa)
- Efp, Translation elongation factor P (EF-P)/translation initiation factor 5A (eIF-5A) (COG0231): MARPI_RS01190 (WP_014295764.1, 185 aa)
- Tsf, Translation elongation factor EF-Ts (COG0264): MARPI_RS09100 (WP_014297300.1, 199 aa)
- InfC, Translation initiation factor IF-3 (COG0290): MARPI_RS08680 (WP_041638596.1, 166 aa)
- InfA, Translation initiation factor IF-1 (COG0361): MARPI_RS04215 (WP_014296345.1, 83 aa)
- FusA, Translation elongation factor EF-G, a GTPase (COG0480): MARPI_RS03005 (WP_014296122.1, 693 aa), MARPI_RS04345 (WP_014296371.1, 692 aa)
- InfB, Translation initiation factor IF-2, a GTPase (COG0532): MARPI_RS06595 (WP_014296816.1, 737 aa)
- PrfB, Protein chain release factor PrfB (COG1186): MARPI_RS06940 (WP_014296881.1, 368 aa)
Not found in this genome: SUI1 (COG0023), SUI2 (COG1093), GCD2 (COG1184), eRF1 (COG1503), GCD7 (COG1601), TIF6 (COG1976), EFB1 (COG2092), SelB (COG3276), PrfC (COG4108), TEF1 (COG5256), GCD11 (COG5257)

Pathway or system: Translation factors.
